Pathway: Tryptophan metabolism - Azoarcus sp. DD4
KEGG pathway azr00380
Organism: Azoarcus sp. DD4 (Prokaryotes > Bacteria > Betaproteobacteria > Azoarcus)
Genes are placed on KEGG's reference pathway by orthology. The organism may not use every step.
Class: Metabolism > Amino acid metabolism

Reactions
* 2-Amino-3-carboxymuconate semialdehyde => 2-Aminomuconate semialdehyde. 2-Amino-3-carboxymuconate semialdehyde <=> 2-Aminomuconate semialdehyde + CO2 (R04323, EC 4.1.1.45). Catalysed by aminocarboxymuconate-semialdehyde decarboxylase: CJ010_08250.
* 2-Aminomuconate semialdehyde => 2-Aminomuconate. 2-Aminomuconate semialdehyde + NAD+ + H2O <=> 2-Aminomuconate + H+ + NADH (R03889, EC 1.2.1.32). Catalysed by aminomuconate-semialdehyde/2-hydroxymuconate-6-semialdehyde dehydrogenase: CJ010_12245, CJ010_15225.
* 3-Hydroxyanthranilate => Cinnavalininate. 2 3-Hydroxyanthranilate + 4 Oxygen <=> Cinnavalininate + 2 Superoxide + 2 Hydrogen peroxide + 2 H+ (R02670, EC 1.11.1.21). Catalysed by catalase-peroxidase: katG (CJ010_15075).
* Indole-3-acetaldehyde => Indole-3-acetate. Indole-3-acetaldehyde + NAD+ + H2O <=> Indole-3-acetate + NADH + H+ (R02678, EC 1.2.1.3). Catalysed by aldehyde dehydrogenase (NAD+): CJ010_01395, CJ010_17830.
* (Indol-3-yl)acetamide => Indole-3-acetate. (Indol-3-yl)acetamide + H2O <=> Indole-3-acetate + Ammonia (R03096, EC 3.5.1.4, 3.5.1.-). Catalysed by amidase: CJ010_11215, CJ010_12755; indoleacetamide hydrolase: CJ010_12750.
* 3-Indoleacetonitrile => Indole-3-acetate. 3-Indoleacetonitrile + 2 H2O <=> Indole-3-acetate + Ammonia (R03093, EC 3.5.5.1). Catalysed by nitrilase: CJ010_15460, CJ010_16130.
* 3-Hydroxykynurenamine => 4,8-Dihydroxyquinoline. 3-Hydroxykynurenamine + Oxygen <=> 4,8-Dihydroxyquinoline + Ammonia + Hydrogen peroxide (R04907, EC 1.4.3.4). Catalysed by monoamine oxidase: CJ010_17510.
* 2-Oxoadipate => Glutaryl-CoA. 2-Oxoadipate + CoA + NAD+ <=> Glutaryl-CoA + CO2 + NADH + H+ (R01933, EC 1.2.1.-). Catalysed by dihydrolipoyl dehydrogenase: lpdA (CJ010_08575), lpdA (CJ010_09545); 2-oxoglutarate dehydrogenase E2 component (dihydrolipoamide succinyltransferase): CJ010_09540.
* Glutaryl-CoA => Crotonoyl-CoA. Glutaryl-CoA + Electron-transferring flavoprotein <=> Crotonoyl-CoA + Reduced electron-transferring flavoprotein + CO2 (R02488, EC 1.3.8.6). Catalysed by glutaryl-CoA dehydrogenase: CJ010_12585, CJ010_12620.
* Crotonoyl-CoA => (S)-3-Hydroxybutanoyl-CoA. (S)-3-Hydroxybutanoyl-CoA <=> Crotonoyl-CoA + H2O (R03026, EC 4.2.1.17). Catalysed by enoyl-CoA hydratase: CJ010_04850, CJ010_12605; 3-hydroxyacyl-CoA dehydrogenase / enoyl-CoA hydratase / 3-hydroxybutyryl-CoA epimerase: CJ010_03195.
* (S)-3-Hydroxybutanoyl-CoA => Acetoacetyl-CoA. (S)-3-Hydroxybutanoyl-CoA + NAD+ <=> Acetoacetyl-CoA + NADH + H+ (R01975, EC 1.1.1.35). Catalysed by 3-hydroxyacyl-CoA dehydrogenase / enoyl-CoA hydratase / 3-hydroxybutyryl-CoA epimerase: CJ010_03195.
* Acetoacetyl-CoA => Acetyl-CoA. 2 Acetyl-CoA <=> CoA + Acetoacetyl-CoA (R00238, EC 2.3.1.9). Catalysed by acetyl-CoA C-acetyltransferase: CJ010_02575, CJ010_03005, CJ010_03190, CJ010_13770, CJ010_15715.
* 5-Hydroxykynurenamine => 4,6-Dihydroxyquinoline. 5-Hydroxykynurenamine + H2O + Oxygen <=> 4,6-Dihydroxyquinoline + Ammonia + Hydrogen peroxide + H2O (R04908, EC 1.4.3.4). Catalysed by monoamine oxidase: CJ010_17510.
* Serotonin => 5-Hydroxyindoleacetaldehyde. Serotonin + H2O + Oxygen <=> 5-Hydroxyindoleacetaldehyde + Ammonia + Hydrogen peroxide (R02908, EC 1.4.3.4). Catalysed by monoamine oxidase: CJ010_17510.
* 5-Hydroxyindoleacetaldehyde => 5-Hydroxyindoleacetate. 5-Hydroxyindoleacetaldehyde + NAD+ + H2O <=> 5-Hydroxyindoleacetate + H+ + NADH (R04903, EC 1.2.1.3). Catalysed by aldehyde dehydrogenase (NAD+): CJ010_01395, CJ010_17830.
* Tryptamine => Indole-3-acetaldehyde. Tryptamine + H2O + Oxygen <=> Indole-3-acetaldehyde + Ammonia + Hydrogen peroxide (R02173, EC 1.4.3.4). Catalysed by monoamine oxidase: CJ010_17510.

Compounds on the reference map, across all species
Acetyl-CoA; L-Tryptophan; Anthranilate; 2-Oxoadipate; L-Kynurenine; Indolepyruvate; Acetoacetyl-CoA; Tryptamine; Indole; Glutaryl-CoA; 3-Hydroxyanthranilate; Indole-3-acetaldehyde; 5-Hydroxy-L-tryptophan; Serotonin; Crotonoyl-CoA; Indole-3-acetate; Indole-3-ethanol; N-Acetylserotonin; 7,8-Dihydroxykynurenate; (S)-3-Hydroxybutanoyl-CoA; 7,8-Dihydro-7,8-dihydroxykynurenate; 4-(2-Aminophenyl)-2,4-dioxobutanoate; Melatonin; 4-Hydroxy-2-quinolinecarboxylic acid; 2-Aminophenol; 2-Aminophenoxazin-3-one; N-Acetylisatin; 2-Aminomuconate; N-Acetylindoxyl; Xanthurenic acid; (Indol-3-yl)acetamide; L-Formylkynurenine; 2,3-Dihydroxyindole; Indole-3-acetaldehyde oxime; 3-Indoleacetonitrile; 3-Hydroxy-L-kynurenine; (Indol-3-yl)glycolaldehyde; gamma-Oxalocrotonate; 2-Formylaminobenzaldehyde; Quinolinate; 2-Aminomuconate semialdehyde; 2-Amino-3-carboxymuconate semialdehyde; 5-Hydroxyindoleacetaldehyde; 5-Hydroxyindoleacetate; 3-Hydroxykynurenamine; 4,8-Dihydroxyquinoline; 5-Hydroxykynurenamine; 4,6-Dihydroxyquinoline; Cinnavalininate; 5-(3'-Carboxy-3'-oxopropenyl)-4,6-dihydroxypicolinate; Formyl-N-acetyl-5-methoxykynurenamine; 6-Hydroxymelatonin; 3-Methylindolepyruvate; 4-(2-Amino-3-hydroxyphenyl)-2,4-dioxobutanoate; 5-Hydroxyindolepyruvate; Formyl-5-hydroxykynurenamine; 5-Hydroxy-N-formylkynurenine; 5-Hydroxykynurenine; 4-(2-Amino-5-hydroxyphenyl)-2,4-dioxobutanoate; Formylanthranilate; 5-(2'-Formylethyl)-4,6-dihydroxypicolinate; 5-(2'-Carboxyethyl)-4,6-dihydroxypicolinate; 5-(3'-Carboxy-3'-oxopropyl)-4,6-dihydroxypicolinate; Indoxyl; 5-Methoxytryptamine; 5-Methoxyindoleacetate; 6-Hydroxykynurenate; 8-Methoxykynurenate; 3-Methoxyanthranilate; 5-Hydroxyindoleacetylglycine; 3-Methyldioxyindole; 2-Formaminobenzoylacetate; Glucobrassicin; N-Methylserotonin; N-Methyltryptamine; Skatole; Picolinic acid; Indolylmethylthiohydroximate; Indolylmethyl-desulfoglucosinolate; S-(Indolylmethylthiohydroximoyl)-L-cysteine; N-Hydroxyl-tryptamine; (R)-(Indol-3-yl)lactate; 2-Oxoindole-3-acetate; Didemethylasterriquinone D

Related pathways
* Glycolysis / Gluconeogenesis; Benzoate degradation; Phenylalanine, tyrosine and tryptophan biosynthesis; Aminobenzoate degradation; Nicotinate and nicotinamide metabolism
